Organism: Triticum aestivum
Source: MapMan bin assignment (PLAZA 5.0)

Factor (6):
- LOC123148917 (protein CIA1)
- LOC123148918 (protein CIA1)
- LOC123158003 (protein CIA1)
- LOC123158005 (protein CIA1)
- LOC123166149 (protein CIA1)
- LOC123167884 (protein CIA1)

Carrier protein (6):
- LOC123054474 (protein AE7)
- LOC123190338 (protein AE7)
- LOC123046607 (protein AE7)
- LOC123122997 (protein AE7-like 1)
- LOC123113473 (protein AE7-like 1)
- LOC123105195 (protein AE7-like 1)

Factor (3):
LOC123155879, LOC123149347, LOC123164336

Factor (5):
- LOC123102221 (protein NAR1-like)
- LOC123105022 (protein NAR1)
- LOC123110396 (protein NAR1)
- LOC123113313 (protein NAR1)
- LOC123122826 (protein NAR1)

MapMan bin: Coenzyme metabolism > iron-sulfur cluster assembly machinery > cytosolic CIA system > transfer phase
Identifier: 7.11.3.2
Parent bin: Coenzyme metabolism > iron-sulfur cluster assembly machinery > cytosolic CIA system
Child terms with annotated genes: Coenzyme metabolism > iron-sulfur cluster assembly machinery > cytosolic CIA system > transfer phase > assembly factor (CIA1) (6); Coenzyme metabolism > iron-sulfur cluster assembly machinery > cytosolic CIA system > transfer phase > carrier protein (CIA2/AE7) (6); Coenzyme metabolism > iron-sulfur cluster assembly machinery > cytosolic CIA system > transfer phase > assembly factor (MMS19) (3); Coenzyme metabolism > iron-sulfur cluster assembly machinery > cytosolic CIA system > transfer phase > assembly factor (NAR1) (5)
